CUL2: predicted functional interactions
Reactome functional interaction network. Organism: Homo sapiens.

CUL2 has a predicted functional interaction (classifier score) with AIMP2 (0.90), CISH (0.89), CUL1 (0.95), CUL3 (0.89), CUL4A (0.92), CUL5 (0.99), RNF7 (0.93), SKP1 (0.95), SOCS1 (0.91), SQSTM1 (0.88).